Carbohydrate-active enzymes of one genome, by CAZy family (locus or protein name [GenBank protein]).
Glycoside Hydrolases (GH) in 52 proteins; GlycosylTransferases (GT) in 51 proteins; Polysaccharide Lyases (PL) in 14 proteins; Carbohydrate Esterases (CE) in 3 proteins; Carbohydrate-Binding Modules (CBM) in 14 proteins

GH1
  YQ22_10550 [APA64721.1]
GH2
  YQ22_01905 [APA63191.1]
  YQ22_01115 [APA66198.1]
GH3
  YQ22_05010 [APA63725.1]
  YQ22_14680 [APA65451.1]
  YQ22_14840 [APA65479.1]
  YQ22_12990 [APA66387.1]
  YQ22_05050 [APA63732.1]
GH5
  YQ22_01505 [APA63131.1]
  YQ22_14015 [APA65335.1]
GH13
  YQ22_07115 [APA64107.1]
  YQ22_00225 [APA62904.1]
  YQ22_03890 [APA63532.1]
  YQ22_05955 [APA63888.1]
GH15
  YQ22_00535 [APA62961.1]
GH16
  YQ22_01755 [APA66212.1]
  YQ22_01860 [APA66218.1]
GH16+CBM99
  YQ22_01900 [APA66221.1]
GH20
  YQ22_13550 [APA65248.1]
GH23
  YQ22_00405 [APA62936.1]
GH23+CBM50+CBM50
  YQ22_08275 [APA64313.1]
GH28
  YQ22_02085 [APA66227.1]
GH29
  YQ22_01895 [APA63190.1]
  YQ22_02150 [APA63230.1]
  YQ22_01930 [APA66223.1]
  YQ22_12985 [APA65149.1]
  YQ22_01400 [APA66202.1]
GH31
  YQ22_02690 [APA63320.1]
GH32
  YQ22_05720 [APA66289.1]
GH63
  YQ22_09550 [APA64544.1]
GH65
  YQ22_05960 [APA63889.1]
GH73+CBM50
  YQ22_04740 [APA63679.1]
GH88
  YQ22_13025 [APA65155.1]
  YQ22_02185 [APA63235.1]
GH92
  YQ22_12980 [APA65148.1]
GH95
  YQ22_02120 [APA66229.1]
GH97
  YQ22_02170 [APA66232.1]
GH109
  YQ22_10580 [APA64727.1]
GH113
  YQ22_05420 [APA63793.1]
GH115
  YQ22_13000 [APA65151.1]
GH117
  YQ22_01730 [APA63168.1]
  YQ22_01885 [APA63189.1]
  YQ22_02140 [APA63228.1]
  YQ22_01835 [APA63183.1]
GH144
  YQ22_05035 [APA63730.1]
  YQ22_05040 [APA66278.1]
GH171
  YQ22_12080 [APA66367.1]
GHnc
  YQ22_12590 [APA65084.1]
  YQ22_12550 [APA65076.1]
GT1
  YQ22_10555 [APA64722.1]
GT2
  YQ22_13515 [APA65242.1]
  YQ22_14920 [APA65493.1]
  YQ22_13615 [APA65261.1]
  YQ22_13510 [APA65241.1]
  YQ22_16015 [APA65688.1]
  YQ22_14875 [APA65484.1]
  YQ22_08395 [APA64333.1]
  YQ22_09155 [APA64473.1]
  YQ22_10295 [APA64676.1]
  YQ22_06280 [APA63952.1]
  YQ22_14895 [APA65488.1]
  YQ22_05790 [APA63857.1]
  YQ22_05795 [APA63858.1]
  YQ22_11445 [APA64878.1]
  YQ22_00730 [APA62996.1]
  YQ22_08390 [APA64332.1]
  YQ22_17105 [APA65879.1]
  YQ22_00440 [APA62942.1]
  YQ22_05740 [APA63850.1]
  YQ22_14000 [APA65332.1]
  YQ22_15470 [APA65592.1]
  YQ22_18625 [APA66150.1]
GT4
  YQ22_10355 [APA66350.1]
  YQ22_10360 [APA64686.1]
  YQ22_14915 [APA65492.1]
  YQ22_14960 [APA65500.1]
  YQ22_10345 [APA64684.1]
  YQ22_10375 [APA64689.1]
  YQ22_10370 [APA64688.1]
  YQ22_14955 [APA65499.1]
  YQ22_14845 [APA65480.1]
  YQ22_14925 [APA65494.1]
GT5
  YQ22_06740 (fragment) [APA64037.1]
  YQ22_11915 [APA64968.1]
GT9
  YQ22_08425 [APA64339.1]
GT19
  YQ22_05645 [APA63835.1]
GT20
  YQ22_00540 [APA62962.1]
GT26
  YQ22_10310 [APA64679.1]
GT28
  YQ22_03960 [APA63544.1]
GT30
  YQ22_10820 [APA64767.1]
GT51
  YQ22_08680 [APA64385.1]
  YQ22_03095 [APA63394.1]
GT113
  YQ22_13525 [APA66397.1]
GT119
  YQ22_05605 [APA63828.1]
  YQ22_03965 [APA63545.1]
GT126
  YQ22_08375 [APA64330.1]
GTnc
  YQ22_17150 [APA65885.1]
  YQ22_13995 [APA65331.1]
  YQ22_14010 [APA65334.1]
  YQ22_15385 [APA65575.1]
PL6
  YQ22_05095 [APA63740.1]
  YQ22_05085 [APA63738.1]
PL7
  YQ22_18270 [APA66084.1]
  YQ22_16235 [APA65724.1]
  YQ22_04520 [APA63643.1]
  YQ22_17225 [APA65898.1]
  YQ22_04515 [APA66273.1]
PL12
  YQ22_05090 [APA63739.1]
PL17
  YQ22_05100 [APA63741.1]
PL33
  YQ22_02145 [APA63229.1]
PL40
  YQ22_02165 [APA66231.1]
  YQ22_02125 [APA66230.1]
PL43
  YQ22_02075 [APA63220.1]
  YQ22_02135 [APA63227.1]
CE11
  YQ22_16835 [APA65828.1]
CE14
  YQ22_16560 [APA65778.1]
CE20
  YQ22_01545 [APA63135.1]
CBM48+GH13
  YQ22_05300 [APA63772.1]
  YQ22_02695 [APA63321.1]
CBM50
  YQ22_02645 [APA66244.1]
CBM50+CBM50+CBM50
  YQ22_02905 [APA63360.1]
CBM57+CBM57
  YQ22_02475 [APA63283.1]
CBM108
  YQ22_18140 [APA66058.1]
CBMnc
  YQ22_13650 [APA65268.1]
  YQ22_15030 [APA65511.1]
CBMnc+CBM57+CBMnc
  YQ22_02470 [APA66239.1]
CBMnc+GH78
  YQ22_05780 [APA63856.1]

The entry described above is Maribacter sp. 1_2014MBL_MicDiv.